# Chlorocyclohexane and chlorobenzene degradation - Bradyrhizobium icense
KEGG pathway bic00361
Organism: Bradyrhizobium icense (Prokaryotes > Bacteria > Alphaproteobacteria > Bradyrhizobium)
The steps and any description are KEGG's general ones. This genome's genes are matched to them by orthology.
Class: Metabolism > Xenobiotics biodegradation and metabolism

Reactions:
* 2-Chloromaleylacetate => 2-Maleylacetate. 2-Chloromaleylacetate + NADH <=> 2-Maleylacetate + NAD+ + Cl- (R05355, EC 1.3.1.32). Catalysed by maleylacetate reductase: LMTR13_14510, LMTR13_36790.
* Benzene-1,2,4-triol => 2-Maleylacetate. Benzene-1,2,4-triol + Oxygen <=> 2-Maleylacetate (R03891, EC 1.13.11.37). Catalysed by hydroxyquinol 1,2-dioxygenase: LMTR13_29185, LMTR13_34060.
* 2,5-Dichloro-carboxymethylenebut-2-en-4-olide => 2,5-Dichloro-4-oxohex-2-enedioate. 2,5-Dichloro-carboxymethylenebut-2-en-4-olide + H2O <=> 2,5-Dichloro-4-oxohex-2-enedioate (R06835, EC 3.1.1.45). Catalysed by carboxymethylenebutenolidase: LMTR13_01030, LMTR13_07290, LMTR13_33015.
* 2,5-Dichloro-4-oxohex-2-enedioate => 2-Chloro-3-oxoadipate. 2,5-Dichloro-4-oxohex-2-enedioate + 2 NADH + 2 H+ <=> 2-Chloro-3-oxoadipate + Hydrochloric acid + 2 NAD+ (R06848, EC 1.3.1.32). Catalysed by maleylacetate reductase: LMTR13_14510, LMTR13_36790.
* Chloroacetic acid => Glycolate. Chloroacetic acid + H2O <=> Glycolate + Hydrochloric acid (R05287, EC 3.8.1.2, 3.8.1.3). Catalysed by 2-haloacid dehalogenase: LMTR13_13965, LMTR13_21265, LMTR13_33535; haloacetate dehalogenase: LMTR13_33275.
* cis-2-Chloro-4-carboxymethylenebut-2-en-1,4-olide => 2-Chloromaleylacetate. cis-2-Chloro-4-carboxymethylenebut-2-en-1,4-olide + H2O <=> 2-Chloromaleylacetate (R05511, EC 3.1.1.45). Catalysed by carboxymethylenebutenolidase: LMTR13_01030, LMTR13_07290, LMTR13_33015.
* trans-4-Carboxymethylenebut-2-en-4-olide => 2-Maleylacetate. trans-4-Carboxymethylenebut-2-en-4-olide + H2O <=> 2-Maleylacetate (R06838, EC 3.1.1.45). Catalysed by carboxymethylenebutenolidase: LMTR13_01030, LMTR13_07290, LMTR13_33015.
* 2,4-Dichlorophenoxyacetate => 2,4-Dichlorophenol. 2,4-Dichlorophenoxyacetate + 2-Oxoglutarate + Oxygen <=> 2,4-Dichlorophenol + Glyoxylate + Succinate + CO2 (R05419, EC 1.14.11.-). Catalysed by 2,4-dichlorophenoxyacetate dioxygenase: LMTR13_03675.
* 4-Chlorophenoxyacetate => 4-Chlorophenol. 4-Chlorophenoxyacetate + 2-Oxoglutarate + Oxygen <=> 4-Chlorophenol + Glyoxylate + Succinate + CO2 (R05493, EC 1.14.11.-). Catalysed by 2,4-dichlorophenoxyacetate dioxygenase: LMTR13_03675.
* cis-4-Carboxymethylenebut-2-en-4-olide => 2-Maleylacetate. cis-4-Carboxymethylenebut-2-en-4-olide + H2O <=> 2-Maleylacetate (R03893, EC 3.1.1.45). Catalysed by carboxymethylenebutenolidase: LMTR13_01030, LMTR13_07290, LMTR13_33015.
* Protoanemonin => cis-Acetylacrylate. Protoanemonin + H2O <=> cis-Acetylacrylate (R05510, EC 3.1.1.45). Catalysed by carboxymethylenebutenolidase: LMTR13_01030, LMTR13_07290, LMTR13_33015.
* 4-Chlorocatechol => 5-Chloro-2-hydroxymuconic semialdehyde. 4-Chlorocatechol + Oxygen <=> 5-Chloro-2-hydroxymuconic semialdehyde (R05406, EC 1.13.11.2). Catalysed by catechol 2,3-dioxygenase: LMTR13_02750, LMTR13_36615.
* 2,3,5-Trichlorodienelactone => 2,3,5-Trichloromaleylacetate. 2,3,5-Trichlorodienelactone + H2O <=> 2,3,5-Trichloromaleylacetate (R09136, EC 3.1.1.45). Catalysed by carboxymethylenebutenolidase: LMTR13_01030, LMTR13_07290, LMTR13_33015.
* 2,3,5-Trichloromaleylacetate => 2,4-Dichloro-3-oxoadipate. 2,3,5-Trichloromaleylacetate + 2 NADH + 2 H+ <=> 2,4-Dichloro-3-oxoadipate + 2 NAD+ + Hydrochloric acid (R09137, EC 1.3.1.32). Catalysed by maleylacetate reductase: LMTR13_14510, LMTR13_36790.
* 2,3,5-Trichloromaleylacetate => 2,4-Dichloro-3-oxoadipate. 2,3,5-Trichloromaleylacetate + 2 NADPH + 2 H+ <=> 2,4-Dichloro-3-oxoadipate + 2 NADP+ + Hydrochloric acid (R09138, EC 1.3.1.32). Catalysed by maleylacetate reductase: LMTR13_14510, LMTR13_36790.
